One subsystem of Path2Models BMID000000142002, a genome-scale metabolic model of Staphylococcus carnosus (strain TM300): 1 reaction and 1 gene.
The model assigns no subsystems; reactions are grouped by the KEGG pathway of their KEGG reaction, so a group may be only a fragment of its pathway. Arrows are two-way because the pipeline did not curate directions.

1. 2-Hydroxy-5-methyl-cis,cis-muconate 2-Oxo-5-methyl-cis-muconate isomerase, EC 5.3.2.-
   2-Hydroxy-5-methyl-cis,cis-muconate ⇌ 5-methyl-2-oxo-3-hexene-1,6-dioate  (intracellular)
   Genes: Sca_1007

Subsystem: Xylene degradation